Lipid A biosynthesis in Pyrococcus abyssi GE5 Orsay

Genome GCF_000195935.2 (Euryarchaeota); 1 of 9 orthologous groups present.

- LpxA, Acyl-[acyl carrier protein]--UDP-N-acetylglucosamine O-acyltransferase (COG1043; EC 2.3.1.129): PAB_RS06190 (WP_010868278.1, 205 aa)
Not found in this genome: LpxC (COG0774), LpxD (COG1044), LpxB (COG0763), LpxK (COG1663), KdsA (COG2877), KdsB (COG1212), KdtA (COG1519), LpxP (COG1560)
